A KEGG organism pathway
Organism: Burkholderia contaminans (Prokaryotes > Bacteria > Betaproteobacteria > Burkholderia)
Projected from a reference pathway through KEGG orthologs, so not all of it need apply to this organism.

Reactions:
D-Glucose 1-phosphate => dTDP-glucose. dTTP + D-Glucose 1-phosphate <=> Diphosphate + dTDP-glucose (R02328, EC 2.7.7.24). Catalysed by glucose-1-phosphate thymidylyltransferase: NL30_11380.
dTDP-glucose => dTDP-4-oxo-6-deoxy-D-glucose. dTDP-glucose <=> dTDP-4-oxo-6-deoxy-D-glucose + H2O (R06513, EC 4.2.1.46). Catalysed by dTDP-glucose 4,6-dehydratase: NL30_11385.

This pathway is Acarbose and validamycin biosynthesis - Burkholderia contaminans.
KEGG pathway bcon00525
Class: Metabolism > Biosynthesis of other secondary metabolites
